Glycolysis in Panagrellus redivivus

Class: Carbohydrate degradation. Proteins placed by automatic annotation (unreviewed entries).

Sub-pathway: D-glyceraldehyde 3-phosphate and glycerone phosphate from D-glucose
Step 1 of 4: hexokinase (EC 2.7.1.1); glucokinase (EC 2.7.1.2). Genes: A0A7E4VZ51, A0A7E4WAI5, A0A7E5A1T4
  D-glucose + ATP = D-glucose 6-phosphate + ADP + H(+) [RHEA:17825]
  a D-hexose + ATP = a D-hexose 6-phosphate + ADP + H(+) [RHEA:22740]
  D-fructose + ATP = D-fructose 6-phosphate + ADP + H(+) [RHEA:16125]
Step 2 of 4: glucose-6-phosphate isomerase (EC 5.3.1.9). Genes: pgi (A0A7E4W9W7)
  alpha-D-glucose 6-phosphate = beta-D-fructose 6-phosphate [RHEA:11816]
Step 3 of 4: 6-phosphofructokinase (EC 2.7.1.11). Genes: A0A7E4W9K3
  beta-D-fructose 6-phosphate + ATP = beta-D-fructose 1,6-bisphosphate + ADP + H(+) [RHEA:16109]
Step 4 of 4: fructose-bisphosphate aldolase (EC 4.1.2.13). Genes: A0A7E4UMH6, A0A7E4ZYD9
  beta-D-fructose 1,6-bisphosphate = D-glyceraldehyde 3-phosphate + dihydroxyacetone phosphate [RHEA:14729]

Sub-pathway: D-glyceraldehyde 3-phosphate from glycerone phosphate
Step 1 of 1: triose-phosphate isomerase (EC 5.3.1.1). Genes: A0A7E4ZWI9
  D-glyceraldehyde 3-phosphate = dihydroxyacetone phosphate [RHEA:18585]

Sub-pathway: pyruvate from D-glyceraldehyde 3-phosphate
Step 1 of 5: glyceraldehyde-3-phosphate dehydrogenase (phosphorylating) (EC 1.2.1.12); glyceraldehyde-3-phosphate dehydrogenase (NAD(P)(+)) (phosphorylating) (EC 1.2.1.59). Genes: A0A7E4VVZ7
  D-glyceraldehyde 3-phosphate + phosphate + NAD(+) = (2R)-3-phospho-glyceroyl phosphate + NADH + H(+) [RHEA:10300]
Step 2 of 5: phosphoglycerate kinase (EC 2.7.2.3). Genes: A0A7E4VP36
  (2R)-3-phosphoglycerate + ATP = (2R)-3-phospho-glyceroyl phosphate + ADP [RHEA:14801]
Step 5 of 5: pyruvate kinase (EC 2.7.1.40). Genes: A0A7E4ZZA0
  pyruvate + ATP = phosphoenolpyruvate + ADP + H(+) [RHEA:18157]

Not placed at a step:
Other members. Genes: A0A7E4USN2, A0A7E4UTX3, A0A7E4VI48, A0A7E4VWF4, A0A7E4W6G4, A0A7E4ZQZ4
